Organism: Burkholderia reimsis. Proteins placed by automatic annotation (unreviewed entries).

Member: acyl phosphate:glycerol-3-phosphate acyltransferase (EC 2.3.1.275). Genes: plsY (DPV79_12330, A0A365QYW1)
  an acyl phosphate + sn-glycerol 3-phosphate = a 1-acyl-sn-glycero-3-phosphate + phosphate [RHEA:34075]
Member: phosphate acyltransferase (EC 2.3.1.274). Genes: plsX (DPV79_05030, A0A365R060)
  a fatty acyl-[ACP] + phosphate = an acyl phosphate + holo-[ACP] [RHEA:42292]

Pathway: phospholipid metabolism (lipid metabolism) in Burkholderia reimsis.
